Organism: Achromobacter insuavis. Proteins placed by automatic annotation (unreviewed entries).

Member: thymidylate synthase (EC 2.1.1.45). Genes: thyA (LMG26845_00970, A0A6J4ZJU0)
  dUMP + (6R)-5,10-methylene-5,6,7,8-tetrahydrofolate = 7,8-dihydrofolate + dTMP [RHEA:12104]

Pathway: dTTP biosynthesis (pyrimidine metabolism) in Achromobacter insuavis.
